One subsystem of Gut microbiome atlas model msp_0599, a genome-scale metabolic model of unclassified Prevotella (metagenomic species pangenome msp_0599): 12 reactions.
The model file names no subsystems; reactions are grouped by the subsystem or pathway that their identifiers have in BiGG, VMH, KEGG or MetaCyc, so a group may be only a fragment of its pathway.

1. Glycerol:NAD+ oxidoreductase, EC 1.1.1.1, 1.1.1.2, 1.1.1.21, 1.1.1.72
   NADH + H+ + D-Glyceraldehyde → NAD + Glycerol  (cytosol)

2. ATP:glycerol 3-phosphotransferase, EC 2.7.1.30
   ATP + Glycerol → ADP + Glycerol-3-phosphate  (cytosol)

3. acyl-CoA:sn-glycerol-3-phosphate 1-O-acyltransferase, EC 2.3.1.15
   Glycerol-3-phosphate + Acyl-CoA → CoA + 1-Acyl-sn-glycerol 3-phosphate  (cytosol)

4. 1-acylglycerol-3-phosphate O-acyltransferase, EC 2.3.1.51
   1-Acyl-sn-glycerol 3-phosphate + Acyl-CoA → CoA + 1,2-diacyl-sn-glycerol 3-phosphate  (cytosol)

5. 1,2-Diacyl-sn-glycerol 3-phosphate phosphohydrolase, EC 3.1.3.4
   H2O + 1,2-diacyl-sn-glycerol 3-phosphate → Phosphate + H+ + 1,2-Diacyl-sn-glycerol  (cytosol)

6. ATP:1,2-diacylglycerol 3-phosphotransferase, EC 2.7.1.107
   ATP + 1,2-Diacyl-sn-glycerol → ADP + 1,2-diacyl-sn-glycerol 3-phosphate  (cytosol)

7. 1,2-Diacyl-sn-glycerol acylhydrolase, EC 3.1.1.3, 3.1.1.79
   H2O + 1,2-Diacyl-sn-glycerol → Carboxylic acid + H+ + Glyceride  (cytosol)

8. Phosphatidylglycerol:membrane-derived-oligosaccharide-D-glucose, EC 2.7.8.20
   Phosphatidylglycerol + Diglucosyl-diacylglycerol ⇌ 1,2-Diacyl-sn-glycerol + Glycerophosphoglycoglycerolipid  (cytosol)

9. UDP-sulfoquinovose:diacylglycerol alpha-D-sulfoquinovosyltransferase, EC 2.4.1.-
   UDP-6-sulfoquinovose + 1,2-Diacyl-sn-glycerol ⇌ UDP + SQDG  (cytosol)

10. Glycerol:NADP+ oxidoreductase, EC 1.1.1.1, 1.1.1.2, 1.1.1.21, 1.1.1.72
   NADPH + H+ + D-Glyceraldehyde → NADP + Glycerol  (cytosol)

11. D-Glyceraldehyde:NAD+ oxidoreductase, EC 1.2.1.3
   H2O + NAD + D-Glyceraldehyde → NADH + 2 H+ + Glycerate  (cytosol)

12. Digalactosyl-diacylglycerol galactohydrolase, EC 3.2.1.22
   H2O + DGDG → Galactose + MGDG  (cytosol)

Subsystem: Glycerolipid metabolism